Receptor: ADAM22
Organism: Macaca mulatta

Ligands in cell-cell communication lists:
LGI1: listed by ConnectomeDB2025; inferred from the human pair; PMID 18974846
LGI2: listed by ConnectomeDB2025; inferred from the human pair; PMID 21829378
LGI3: listed by ConnectomeDB2025; inferred from the human pair; PMID 20220021
LGI4: listed by ConnectomeDB2025; inferred from the human pair; PMID 18974846, 20220021